Pathway: Methane metabolism - Luteibacter pinisoli
KEGG pathway lpy00680
Organism: Luteibacter pinisoli (Prokaryotes > Bacteria > other Gammaproteobacteria > Luteibacter)
Derived from the reference map by orthology, which does not show that the pathway is active here.
Class: Metabolism > Energy metabolism

[Serine biosynthesis, glycerate-3P => serine (module M00020, partly present)]
Step 1: 3-Phospho-D-glycerate => 3-Phosphonooxypyruvate. 3-Phospho-D-glycerate + NAD+ <=> 3-Phosphonooxypyruvate + NADH + H+ (R01513, EC 1.1.1.95). Catalysed by D-3-phosphoglycerate dehydrogenase / 2-oxoglutarate reductase: serA (FIV34_06460).
Step 2: 3-Phosphonooxypyruvate => O-Phospho-L-serine. O-Phospho-L-serine + 2-Oxoglutarate <=> 3-Phosphonooxypyruvate + L-Glutamate (R04173, EC 2.6.1.52). Catalysed by phosphoserine aminotransferase: serC (FIV34_07010).
Step 3: O-Phospho-L-serine => L-Serine. Reaction R00582. No gene is listed for this step.

[Further reactions]
- Glycine => L-Serine. 5,10-Methylenetetrahydrofolate + Glycine + H2O <=> Tetrahydrofolate + L-Serine (R00945, EC 2.1.2.1). Catalysed by glycine hydroxymethyltransferase: FIV34_16720.
- 2-Phospho-D-glycerate <=> Phosphoenolpyruvate. 2-Phospho-D-glycerate <=> Phosphoenolpyruvate + H2O (R00658, EC 4.2.1.11). Catalysed by enolase 1/2/3: FIV34_13845.
- Phosphoenolpyruvate => Oxaloacetate. Orthophosphate + Oxaloacetate <=> H2O + Phosphoenolpyruvate + CO2 (R00345, EC 4.1.1.31). Catalysed by phosphoenolpyruvate carboxylase: FIV34_03185.
- Oxaloacetate => (S)-Malate. (S)-Malate + NAD+ <=> Oxaloacetate + NADH + H+ (R00342, EC 1.1.1.37). Catalysed by malate dehydrogenase: FIV34_08125.
- Acetate <=> Acetyl phosphate. ATP + Acetate <=> ADP + Acetyl phosphate (R00315, EC 2.7.2.1). Catalysed by acetate kinase: FIV34_12365.
- Acetate <=> Acetyl-CoA. ATP + Acetate + CoA <=> AMP + Diphosphate + Acetyl-CoA (R00235, EC 6.2.1.1). Catalysed by acetyl-CoA synthetase: acs (FIV34_00070).
- (2R)-3-Sulfolactate => 3-Sulfopyruvate. (2R)-3-Sulfolactate + NAD+ <=> 3-Sulfopyruvate + NADH + H+ (R07136, EC 1.1.1.37). Catalysed by malate dehydrogenase: FIV34_08125.
- Glycerone phosphate <=> D-Fructose 1,6-bisphosphate. D-Fructose 1,6-bisphosphate <=> Glycerone phosphate + D-Glyceraldehyde 3-phosphate (R01068, EC 4.1.2.13). Catalysed by fructose-bisphosphate aldolase, class I: FIV34_04255; fructose-bisphosphate aldolase, class I: FIV34_07380.
- D-Fructose 1,6-bisphosphate => D-Fructose 6-phosphate. D-Fructose 1,6-bisphosphate + H2O <=> D-Fructose 6-phosphate + Orthophosphate (R00762, EC 3.1.3.11). Catalysed by fructose-1,6-bisphosphatase I: FIV34_00630.
- D-Fructose 6-phosphate => D-Fructose 1,6-bisphosphate. ATP + D-Fructose 6-phosphate <=> ADP + D-Fructose 1,6-bisphosphate (R00756, EC 2.7.1.11). Catalysed by ATP-dependent phosphofructokinase / diphosphate-dependent phosphofructokinase: FIV34_18110.
- L-Serine => 5,10-Methylenetetrahydromethanopterin. L-Serine + 5,6,7,8-Tetrahydromethanopterin <=> 5,10-Methylenetetrahydromethanopterin + Glycine + H2O (R09099, EC 2.1.2.1). Catalysed by glycine hydroxymethyltransferase: FIV34_16720.
- 2-Phospho-D-glycerate <=> 3-Phospho-D-glycerate (R01518, EC 5.4.2.11). Catalysed by 2,3-bisphosphoglycerate-dependent phosphoglycerate mutase: gpmA (FIV34_01610); 2,3-bisphosphoglycerate-dependent phosphoglycerate mutase: FIV34_20135.
- Formate => CO2. Formate + NAD+ <=> H+ + CO2 + NADH (R00519, EC 1.17.1.9). Catalysed by formate dehydrogenase major subunit: fdnG (FIV34_10785); formate dehydrogenase iron-sulfur subunit: fdxH (FIV34_10790); formate dehydrogenase subunit gamma: FIV34_10795.
- Pyruvate => Phosphoenolpyruvate. ATP + Pyruvate + H2O <=> AMP + Phosphoenolpyruvate + Orthophosphate (R00199, EC 2.7.9.2). Catalysed by pyruvate, water dikinase: ppsA (FIV34_08390).
- Formaldehyde => Formate. Formaldehyde + NAD+ + H2O <=> Formate + NADH + H+ (R00604, EC 1.2.1.46). Catalysed by glutathione-independent formaldehyde dehydrogenase: FIV34_15215.
- S-(Hydroxymethyl)glutathione => S-Formylglutathione. S-(Hydroxymethyl)glutathione + NAD+ <=> S-Formylglutathione + NADH + H+ (R06983, EC 1.1.1.284). Catalysed by S-(hydroxymethyl)glutathione dehydrogenase / alcohol dehydrogenase: FIV34_08325.
- S-Formylglutathione => Formate. S-Formylglutathione + H2O <=> Formate + Glutathione (R00527, EC 3.1.2.12). Catalysed by S-formylglutathione hydrolase: fghA (FIV34_14590).
